L-methionine biosynthesis via de novo pathway in Sphingomonas oligophenolica

Class: Amino-acid biosynthesis. Proteins placed by automatic annotation (unreviewed entries).

Sub-pathway: L-homocysteine from O-succinyl-L-homoserine
Step 1 of 1. Genes: metZ (EAH84_10585, A0A502CK83)
  O-succinyl-L-homoserine + hydrogen sulfide = L-homocysteine + succinate [RHEA:27826]

Sub-pathway: L-homoserine from L-aspartate
Step 1 of 3: aspartate kinase (EC 2.7.2.4). Genes: EAH84_01390 (A0A502CRH0)
  L-aspartate + ATP = 4-phospho-L-aspartate + ADP [RHEA:23776]
Step 2 of 3: aspartate-semialdehyde dehydrogenase (EC 1.2.1.11). Genes: asd (EAH84_08015, A0A502CG67)
  L-aspartate 4-semialdehyde + phosphate + NADP(+) = 4-phospho-L-aspartate + NADPH + H(+) [RHEA:24284]

Sub-pathway: L-methionine from L-homocysteine (MetH route)
Step 1 of 1: methionine synthase (EC 2.1.1.13). Genes: metH (EAH84_00050, A0A502CRG8)
  (6S)-5-methyl-5,6,7,8-tetrahydrofolate + L-homocysteine = (6S)-5,6,7,8-tetrahydrofolate + L-methionine [RHEA:11172]

Sub-pathway: O-acetyl-L-homoserine from L-homoserine
Step 1 of 1: homoserine O-acetyltransferase (EC 2.3.1.31). Genes: metXA (EAH84_01940, A0A502CTY6)
  L-homoserine + acetyl-CoA = O-acetyl-L-homoserine + CoA [RHEA:13701]

Not placed at a step:
Other members. Genes: EAH84_11000 (A0A502CHD0)
